A KEGG organism pathway
Organism: Paraburkholderia caledonica (Prokaryotes > Bacteria > Betaproteobacteria > Paraburkholderia)
Derived from the reference map by orthology, which does not show that the pathway is active here.
Only part of this genome's gene assignments is listed here.

[Reactions]
- 2-Oxo-3-hydroxy-4-phosphobutanoate <=> O-Phospho-4-hydroxy-L-threonine. O-Phospho-4-hydroxy-L-threonine + 2-Oxoglutarate <=> 2-Oxo-3-hydroxy-4-phosphobutanoate + L-Glutamate (R05085, EC 2.6.1.52). Catalysed by phosphoserine aminotransferase: CUJ87_12875.
- Pyridoxine phosphate => Pyridoxal phosphate. Pyridoxine phosphate + Oxygen <=> Hydrogen peroxide + Pyridoxal phosphate (R00278, EC 1.4.3.5). Catalysed by pyridoxamine 5'-phosphate oxidase: pdxH (CUJ87_13900).
- Pyridoxine <=> Pyridoxal. Pyridoxine + Oxygen <=> Pyridoxal + Hydrogen peroxide (R01711, EC 1.4.3.5). Catalysed by pyridoxamine 5'-phosphate oxidase: pdxH.
- Pyridoxamine phosphate => Pyridoxal phosphate. Pyridoxamine phosphate + H2O + Oxygen <=> Pyridoxal phosphate + Ammonia + Hydrogen peroxide (R00277, EC 1.4.3.5). Catalysed by pyridoxamine 5'-phosphate oxidase: pdxH.
- Pyridoxamine <=> Pyridoxal. Pyridoxamine + H2O + Oxygen <=> Pyridoxal + Ammonia + Hydrogen peroxide (R01710, EC 1.4.3.5). Catalysed by pyridoxamine 5'-phosphate oxidase: pdxH.

This pathway is Vitamin B6 metabolism - Paraburkholderia caledonica.
KEGG pathway pcj00750
Class: Metabolism > Metabolism of cofactors and vitamins
